Malonyl-CoA biosynthesis in Novosphingobium chloroacetimidivorans

Class: Lipid metabolism. Proteins placed by automatic annotation (unreviewed entries).

Sub-pathway: malonyl-CoA from acetyl-CoA
Step 1 of 1: biotin carboxylase (EC 6.3.4.14). Genes: HNO88_001143 (A0A7W7K8U5)
  N(6)-biotinyl-L-lysyl-[protein] + hydrogencarbonate + ATP = N(6)-carboxybiotinyl-L-lysyl-[protein] + ADP + phosphate + H(+) [RHEA:13501]
Step 1 of 1: acetyl-CoA carboxytransferase (EC 2.1.3.15). Genes: accA (HNO88_001144, A0A7W7K7T7), accD (HNO88_001141, A0A7W7NW82)
  N(6)-carboxybiotinyl-L-lysyl-[protein] + acetyl-CoA = N(6)-biotinyl-L-lysyl-[protein] + malonyl-CoA [RHEA:54728]
